Urate degradation in Lodderomyces metapsilosis

Class: Purine metabolism. Proteins placed by automatic annotation (unreviewed entries).

Sub-pathway: (S)-allantoin from urate
Step 1 of 3: factor independent urate hydroxylase (EC 1.7.3.3). Genes: I9W82_004602 (A0A8H7ZDP3)
  urate + O2 + H2O = 5-hydroxyisourate + H2O2 [RHEA:21368]
